Pathway: Fatty acid degradation - Nostoc cf. commune
KEGG pathway ncf00071
Organism: Nostoc cf. commune (Prokaryotes > Bacteria > Cyanobacteriota > Nostoc)
Genes are placed on KEGG's reference pathway by orthology. The organism may not use every step.
Only part of this genome's gene assignments is listed here.
Class: Metabolism > Lipid metabolism

## Reactions
Hexadecanoic acid <=> Palmitoyl-CoA. ATP + Hexadecanoic acid + CoA <=> AMP + Palmitoyl-CoA + Diphosphate (R01280, EC 6.2.1.3). Catalysed by long-chain-fatty-acid---CoA ligase: ANSO36C_04840.
Primary alcohol <=> Aldehyde. Primary alcohol + NAD+ <=> Aldehyde + NADH + H+ (R00623, EC 1.1.1.1). Catalysed by S-(hydroxymethyl)glutathione dehydrogenase / alcohol dehydrogenase: ANSO36C_21760.
Aldehyde <=> Fatty acid. Aldehyde + NAD+ + H2O <=> Fatty acid + NADH + H+ (R00631, EC 1.2.1.3). Catalysed by aldehyde dehydrogenase (NAD+): aldH (ANSO36C_29870).

## Modules complete in this genome
beta-Oxidation, acyl-CoA synthesis (M00086)
